Organism: Acrocephalus arundinaceus. Proteins placed by automatic annotation (unreviewed entries).

Sub-pathway: XMP from IMP
Step 1 of 1: IMP dehydrogenase (EC 1.1.1.205). Genes: Impdh2 (ACRARU_R06936, A0A7K7PXJ7)
  IMP + NAD(+) + H2O = XMP + NADH + H(+) [RHEA:11708]

Pathway: XMP biosynthesis via de novo pathway (purine metabolism) in Acrocephalus arundinaceus.
